Leishmaniasis - Carlito syrichta (Philippine tarsier)
KEGG pathway csyr05140
Organism: Carlito syrichta (Philippine tarsier) (Eukaryotes > Animals > Mammals > Primates)
The steps and any description are KEGG's general ones. This genome's genes are matched to them by orthology.
Class: Human Diseases > Infectious disease: parasitic

Leishmania is an intracellular protozoan parasite of macrophages that causes visceral, mucosal, and cutaneous diseases. The parasite is transmitted to humans by sandflies, where they survive and proliferate intracellularly by deactivating the macrophage. Successful infection of Leishmania is achieved by alteration of signaling events in the host cell, leading to enhanced production of the autoinhibitory molecules like TGF-beta and decreased induction of cytokines such as IL12 for protective immunity. Nitric oxide production is also inhibited. In addition, defective expression of major histocompatibility complex (MHC) genes silences subsequent T cell activation mediated by macrophages, resulting in abnormal immune responses.

[Interactions and regulation (reference wiring, genes placed by orthology)]
TLR4/TLR2 activates MYD88.
TLR4/TLR2 indirectly activates NOS2.
MYD88 activates IRAK1/IRAK4.
IRAK1/IRAK4 activates TRAF6.
TRAF6 activates the complex of TAB2 + MAP3K7.
The complex of TAB2 + MAP3K7 indirectly phosphorylates NFKBIB/NFKBIA.
NFKBIB/NFKBIA dissociates from NFKB1/RELA.
NFKB1/RELA induces expression of IL1A, IL1B, IL12A/IL12B and TNF.
NOS2 activates Nitric oxide.
IL4 indirectly inhibits NOS2.
IL10 indirectly inhibits NOS2.
C3 binds ITGAM/ITGB2/103272700 [ITGB2].
ITGAM/ITGB2/103272700 [ITGB2] indirectly activates PTGS2.
PTGS2 activates Prostaglandin E2.
TGFB1/TGFB2/TGFB3 indirectly inhibits NOS2.
FCGR2A/103259375 [FCGR1A]/103256411 [FCGR3] indirectly activates MAPK11 group (MAPK11, MAPK12, MAPK14, MAPK13) and PTGS2.
MAPK11 group induces expression of NOS2 and IL12A/IL12B.
EEF1A1/EEF1A2 activates PTPN6.
PTPN6 inhibits MAPK1/MAPK3 and JAK1/JAK2 by dephosphorylation.
MAPK1/MAPK3 activates ELK1 and JUN by phosphorylation.
ELK1 induces expression of FOS.
JAK1/JAK2 activates STAT1 by phosphorylation.
STAT1 induces expression of NOS2, IL12A/IL12B and 103256945 [MHC2] group (103256945 [MHC2], 103262681 [MHC2], 103262695 [MHC2], 103262757 [MHC2], 103266905 [MHC2], 103267365 [MHC2], 103267988 [MHC2], 103271929 [MHC2], 103271936 [MHC2], 103272282 [MHC2]).
N-Acylsphingosine inhibits PRKCB.
N-Acylsphingosine indirectly inhibits MAPK1/MAPK3.
PRKCB activates the complex of NCF2 + NCF4 + NCF1.
PRKCB activates MAPK1/MAPK3 by phosphorylation.
The complex of NCF2 + NCF4 + NCF1 dissociates from the complex of CYBB + 103277354 [CYBA].
IFNG binds the complex of IFNGR1 + IFNGR2.
The complex of IFNGR1 + IFNGR2 binds JAK1/JAK2.
The complex of IFNGR1 + IFNGR2 indirectly induces expression of 103269171 [MARCKSL1].

[Genes]
NFKB1 (103274648): nuclear factor NF-kappa-B p105 subunit isoform X1 [K02580]
NFKBIB (103276940): NF-kappa-B inhibitor beta isoform X2 [K02581]
TNF (103270149): tumor necrosis factor [K03156]
TRAF6 (103263671): TNF receptor-associated factor 6 [K03175; EC 2.3.2.27]
EEF1A1 (103263473): elongation factor 1-alpha 1 [K03231]
EEF1A2 (103277356): elongation factor 1-alpha 2 isoform X1 [K03231]
C3 (103263117): complement C3 [K03990]
MAPK1 (103265435): mitogen-activated protein kinase 1 isoform X1 [K04371; EC 2.7.11.24]
MAPK3 (103274188): mitogen-activated protein kinase 3 [K04371; EC 2.7.11.24]
ELK1 (103270864): ETS domain-containing protein Elk-1 isoform X1 [K04375]
FOS (103266527): proto-oncogene c-Fos [K04379]
IL1A (103259439): interleukin-1 alpha [K04383]
TAB2 (103254079): TGF-beta-activated kinase 1 and MAP3K7-binding protein 2 [K04404]
MAP3K7 (103259721): mitogen-activated protein kinase kinase kinase 7 isoform X2 [K04427; EC 2.7.11.25]
MAPK11 (103249454): mitogen-activated protein kinase 11 [K04441; EC 2.7.11.24]
MAPK12 (103249455): mitogen-activated protein kinase 12 [K04441; EC 2.7.11.24]
MAPK14 (103263391): mitogen-activated protein kinase 14 [K04441; EC 2.7.11.24]
MAPK13 (103263392): mitogen-activated protein kinase 13 [K04441; EC 2.7.11.24]
JAK2 (103250706): tyrosine-protein kinase JAK2 isoform X1 [K04447; EC 2.7.10.2]
JUN (103274529): transcription factor AP-1 [K04448]
IL1B (103259440): interleukin-1 beta [K04519]
IFNG (103269019): interferon gamma [K04687]
MYD88 (103270832): myeloid differentiation primary response protein MyD88 isoform X1 [K04729]
IRAK1 (103274081): interleukin-1 receptor-associated kinase 1 [K04730; EC 2.7.11.1]
IRAK4 (103276369): interleukin-1 receptor-associated kinase 4 [K04733; EC 2.7.11.1]
NFKBIA (103273993): NF-kappa-B inhibitor alpha [K04734]
RELA (103252103): transcription factor p65 [K04735]
IFNGR1 (103256032): interferon gamma receptor 1 [K05132]
IFNGR2 (103269363): interferon gamma receptor 2 [K05133]
IL12A (103258245): interleukin-12 subunit alpha isoform X1 [K05406]
IL12B (103265030): interleukin-12 subunit beta isoform X1 [K05425]
IL4 (103259257): interleukin-4 isoform X1 [K05430]
IL10 (103257993): interleukin-10 [K05443]
PTPN6 (103269638): tyrosine-protein phosphatase non-receptor type 6 [K05697; EC 3.1.3.48]
ITGB1 (103267282): integrin beta-1 isoform X2 [K05719]
ITGAM (103264400): integrin alpha-M [K06461]
103256411: low affinity immunoglobulin gamma Fc region receptor III-A-like [K06463]
ITGB2 (103263899): integrin beta-2 [K06464]
103272700: integrin beta-2-like [K06464]
FCGR2A (103256413): low affinity immunoglobulin gamma Fc region receptor II-a isoform X2 [K06472]
ITGA4 (103273427): integrin alpha-4 [K06483]
103259375: high affinity immunoglobulin gamma Fc receptor I-like isoform X1 [K06498]
103256945: SLA class II histocompatibility antigen, DQ haplotype D alpha chain-like [K06752]
103262681: HLA class II histocompatibility antigen, DP beta 1 chain-like isoform X2 [K06752]
103262695: HLA class II histocompatibility antigen, DP alpha 1 chain-like [K06752]
103262757: HLA class II histocompatibility antigen, DO alpha chain [K06752]
103266905: HLA class II histocompatibility antigen, DQ beta 1 chain-like isoform X2 [K06752]
103267365: HLA class II histocompatibility antigen, DRB1-1 beta chain-like [K06752]
103267988: LOW QUALITY PROTEIN: HLA class II histocompatibility antigen, DRB1-9 beta chain-like [K06752]
103271929: HLA class II histocompatibility antigen, DM beta chain isoform X2 [K06752]
103271936: HLA class II histocompatibility antigen, DO beta chain isoform X1 [K06752]
103272282: HLA class II histocompatibility antigen, DR alpha chain [K06752]
103277354: cytochrome b-245 light chain [K08009]
NCF2 (103276970): neutrophil cytosol factor 2 [K08010]
NCF1 (103270043): LOW QUALITY PROTEIN: neutrophil cytosol factor 1 [K08011]
NCF4 (103258621): neutrophil cytosolic factor 4 [K08012]
TLR2 (103274468): toll-like receptor 2 [K10159]
TLR4 (103255573): toll-like receptor 4 isoform X1 [K10160]
JAK1 (103262860): tyrosine-protein kinase JAK1 [K11217; EC 2.7.10.2]
STAT1 (103256404): signal transducer and activator of transcription 1-alpha/beta isoform X1 [K11220]
PTGS2 (103275362): prostaglandin G/H synthase 2 [K11987; EC 1.14.99.1]
NOS2 (103274370): nitric oxide synthase, inducible [K13241; EC 1.14.13.39]
TGFB1 (103254633): transforming growth factor beta-1 [K13375]
TGFB2 (103254860): transforming growth factor beta-2 isoform X1 [K13376]
TGFB3 (103260508): transforming growth factor beta-3 [K13377]
103269171: MARCKS-related protein [K13536]
PRKCB (103251444): protein kinase C beta type isoform X1 [K19662; EC 2.7.11.13]
CYBB (103266963): cytochrome b-245 heavy chain isoform X1 [K21421; EC 1.-.-.-]
